Clusters of the STRING functional association network
Organism: Nitratireductor aquibiodomus

Mixed, incl. Oxidoreduction-driven active transmembrane transporter activity, and Peptidase M16, C-terminal: GCA_001696575_00110; GCA_001696575_00654; A33O_20956; A33O_18059; A33O_18054; A33O_18049; A33O_10598; A33O_07555; A33O_17664; A33O_17684; A33O_17689; A33O_19074; A33O_19069; A33O_16894; A33O_11912; A33O_11907; A33O_11902; GCA_001696575_02190; A33O_11897; fdhD; A33O_11882; A33O_02548; A33O_14105; A33O_06892; A33O_06902; A33O_06907; nuoN; A33O_06917; A33O_06922; nuoK; A33O_06932; GCA_001696575_03431; nuoH; A33O_06952; GCA_001696575_03434; A33O_06967; nuoD; nuoC; nuoB; nuoA; A33O_09749
Mixed, incl. Oxidoreduction-driven active transmembrane transporter activity, and Peptidase M16, C-terminal: GCA_001696575_00110; A33O_18059; A33O_18054; A33O_18049; A33O_10598; A33O_07555; A33O_17664; A33O_17684; A33O_17689; A33O_19074; A33O_19069; A33O_16894; A33O_11912; A33O_11907; A33O_11902; GCA_001696575_02190; A33O_11897; fdhD; A33O_11882; A33O_02548; A33O_14105; nuoN; A33O_06917; A33O_06922; nuoK; A33O_06932; GCA_001696575_03431; nuoH; A33O_06952; GCA_001696575_03434; A33O_06967; nuoD; nuoC; nuoB; nuoA; A33O_09749
Oxidoreduction-driven active transmembrane transporter activity, and Peptidase M16, C-terminal: GCA_001696575_00110; A33O_18059; A33O_18054; A33O_18049; A33O_07555; A33O_17664; A33O_17684; A33O_17689; A33O_19074; A33O_19069; A33O_16894; A33O_02548; A33O_14105; nuoN; A33O_06917; A33O_06922; nuoK; A33O_06932; GCA_001696575_03431; nuoH; A33O_06952; GCA_001696575_03434; A33O_06967; nuoD; nuoC; nuoB; nuoA; A33O_09749
Quinone, and Proton-conducting membrane transporter: A33O_07555; A33O_02548; nuoN; A33O_06917; A33O_06922; nuoK; A33O_06932; GCA_001696575_03431; nuoH; A33O_06952; GCA_001696575_03434; A33O_06967; nuoD; nuoC; nuoB; nuoA
Quinone: nuoN; A33O_06917; A33O_06922; nuoK; A33O_06932; nuoH; nuoD; nuoC; nuoB; nuoA
Mixed, incl. Cytochrome-c oxidase activity, and Ubiquinol-cytochrome-c reductase activity: GCA_001696575_00110; A33O_18059; A33O_18054; A33O_18049; A33O_17664; A33O_17684; A33O_17689; A33O_19074; A33O_19069; A33O_16894; A33O_14105; A33O_09749
Ubiquinol-cytochrome-c reductase activity, and Cytochrome-c oxidase activity: A33O_18059; A33O_18054; A33O_18049; A33O_17664; A33O_17689; A33O_14105
NADH dehydrogenase complex, and Molybdopterin dinucleotide-binding domain: A33O_11907; A33O_11902; A33O_11897; fdhD; A33O_11882
Structural constituent of ribosome: rplL; rplY; rplT; rplS; rpmA; rpsO; rpsB; rplM; rpsF; rpsR; GCA_001696575_04130
Mixed, incl. Signal-anchor, and Farnesyltranstransferase activity: A33O_17654; A33O_17659; ctaG; ctaB; GCA_001696575_03465
Mixed, incl. Ribosomal large subunit assembly, and Ribosomal protein L7/L12, C-terminal/adaptor protein ClpS-like: rplL; rplT; rplS; rpmA; rpsB; rplM
Mixed, incl. Cytochrome c, and Respiratory chain complex IV: GCA_001696575_00039; GCA_001696575_00043; msrP; GCA_001696575_01729; A33O_13178; A33O_13173; A33O_13168; A33O_13163; A33O_13158; A33O_13153; A33O_13148; GCA_001696575_01846; A33O_13133; GCA_001696575_02532; A33O_14180; A33O_14025; A33O_14020; A33O_20455
Respiratory chain, and Alpha-helical ferredoxin: A33O_13173; A33O_13168; A33O_13163; A33O_13158; A33O_13153
Cytochrome c, and Respiratory chain complex IV: GCA_001696575_00039; GCA_001696575_00043; A33O_14180; A33O_14025; A33O_14020; A33O_20455
Cation:cation antiporter activity: A33O_09794; A33O_09789; GCA_001696575_04276; A33O_09769; A33O_09759
Mixed, incl. Iron-sulfur cluster assembly, and Phenylacetate catabolic process: A33O_04740; GCA_001696575_00305; A33O_04755; A33O_04760; A33O_04770; A33O_09499; A33O_09504; paaA; paaB; A33O_09524; A33O_09529; A33O_09534; A33O_08891; A33O_08671; A33O_08391; A33O_08386; A33O_02508; GCA_001696575_00746; A33O_07845; A33O_07855; A33O_07860; A33O_07865; A33O_07870; A33O_07875; A33O_11922; A33O_20291; A33O_15828; A33O_08296; rirA; A33O_17129; A33O_22869; A33O_09819
Phenylacetate catabolic process, and Oxidoreductase FAD-binding domain: A33O_04740; GCA_001696575_00305; A33O_04755; A33O_04760; A33O_04770; A33O_09499; A33O_09504; paaA; paaB; A33O_09524; A33O_09529; A33O_09534; A33O_08391; A33O_08386; A33O_11922; A33O_20291
Phenylacetate catabolic process, and Oxidoreductase FAD-binding domain: A33O_04740; GCA_001696575_00305; A33O_04755; A33O_04760; A33O_04770; A33O_09504; paaA; paaB; A33O_09524; A33O_09529; A33O_09534
Phenylacetic acid catabolic protein, and MIP18 family-like: paaA; paaB; A33O_09524; A33O_09529; A33O_09534
Iron-sulfur cluster assembly, and Cysteine desulfurase activity: A33O_08891; A33O_08671; A33O_02508; GCA_001696575_00746; A33O_07845; A33O_07855; A33O_07860; A33O_07865; A33O_07870; A33O_07875; A33O_15828; A33O_08296; rirA; A33O_17129; A33O_22869; A33O_09819
Iron-sulfur cluster assembly complex, and Cysteine desulfurase activity: A33O_07845; A33O_07855; A33O_07860; A33O_07865; A33O_09819
Iron-sulfur cluster assembly, and Cysteine desulfurase activity: A33O_08671; A33O_02508; GCA_001696575_00746; A33O_07875; A33O_08296
Mixed, incl. Naphthalene degradation, and Uncharacterised conserved protein UCP029730: A33O_21336; A33O_08591; A33O_08586; A33O_08581; A33O_02483; A33O_12459; A33O_12464; A33O_12469; A33O_12474; A33O_12479; A33O_12484; A33O_12489; A33O_12494; A33O_13054
Mixed, incl. Twin-arginine translocation pathway, signal sequence, bacterial/archaeal, and Glutamine synthetase, N-terminal domain: A33O_12469; A33O_12474; A33O_12479; A33O_12484; A33O_12489
Mixed, incl. Ethanol metabolic process, and Alcohol dehydrogenase (NAD+) activity: A33O_21336; A33O_08591; A33O_08586; A33O_08581; A33O_02483; A33O_12494; A33O_13054
Mixed, incl. Glutamine family amino acid biosynthetic process, and Threonine biosynthetic process: A33O_04578; A33O_09599; A33O_06305; A33O_08706; A33O_08701; speE; speH; A33O_16442; A33O_10843; A33O_10838; GCA_001696575_01468; A33O_12654; A33O_12659; A33O_07550; thrB; argB; proC; A33O_01215; A33O_21661; A33O_10426; A33O_13508; argG; asd; proA; proB; A33O_21995; A33O_21985; A33O_05470; argD; A33O_21511; A33O_17034; A33O_07097; A33O_07107; A33O_03173; GCA_001696575_04027; argH-2; GCA_001696575_04056; A33O_23354; dapA
Glutamine family amino acid biosynthetic process, and Polyamine biosynthetic process: A33O_09599; speE; speH; A33O_16442; A33O_10843; A33O_10838; GCA_001696575_01468; A33O_12654; A33O_12659; argB; proC; A33O_21661; argG; proA; proB; A33O_05470; argD; A33O_17034; A33O_07097; A33O_07107; argH-2; GCA_001696575_04056
Glutamine family amino acid biosynthetic process: A33O_16442; argB; proC; A33O_21661; argG; proA; proB; A33O_05470; argD; A33O_17034; A33O_07107; argH-2; GCA_001696575_04056
Arginine biosynthetic process: argB; argG; A33O_05470; A33O_07107; GCA_001696575_04056
Proline biosynthetic process: A33O_16442; proC; proA; proB; A33O_17034
Polyamine biosynthetic process, and Ureohydrolase: A33O_09599; speE; speH; A33O_10843; A33O_10838; A33O_07097
Threonine biosynthetic process, and DapA-like: A33O_04578; A33O_08706; A33O_08701; A33O_07550; thrB; A33O_01215; A33O_10426; A33O_13508; asd; A33O_21995; A33O_21985; A33O_21511; GCA_001696575_04027; A33O_23354; dapA
Threonine biosynthetic process, and Aminotransferase, class I/classII: A33O_08706; A33O_08701; A33O_07550; thrB; A33O_01215; A33O_21511
Diaminopimelate biosynthesis, and ACT domain: A33O_13508; asd; GCA_001696575_04027; A33O_23354; dapA
Phenylalanine, tyrosine and tryptophan biosynthesis, and Histidine biosynthesis: A33O_21436; A33O_06080; A33O_06085; hisI; A33O_02383; aroQ; A33O_11507; A33O_10763; aroC; hisS; hisZ; hisG; aroA; A33O_02658; GCA_001696575_02313; trpA; A33O_13288; trpF; hisE; hisF; hisA; hisH; hisB; aroE; A33O_13863; aroK; aroB; hisD; A33O_14115; trpD; trpC; trpB; trpA-2; hisC; GCA_001696575_04016; A33O_10144
Aromatic amino acid family biosynthetic process: A33O_21436; A33O_02383; aroQ; A33O_11507; A33O_10763; aroC; aroA; trpA; A33O_13288; trpF; aroE; A33O_13863; aroK; aroB; A33O_14115; trpD; trpC; trpB; trpA-2; GCA_001696575_04016
Chorismate biosynthetic process: aroQ; aroC; aroA; aroE; aroK; aroB; GCA_001696575_04016
Mixed, incl. L28p-like, and Zinc-binding ribosomal protein: GCA_001696575_00001; rpmG; rpmI; rpmJ; rplU; rpsU-2; rpsT; rpmF; rpmE; efp; rpmB
Tryptophan biosynthesis: A33O_11507; A33O_10763; trpA; A33O_13288; trpF; trpD; trpC
Histidine biosynthetic process: hisI; hisS; hisZ; hisG; hisE; hisF; hisA; hisH; hisB; hisD; hisC; A33O_10144
